# Pyrimidine metabolism - Chondrus crispus (carragheen)
KEGG pathway ccp00240
Organism: Chondrus crispus (carragheen) (Eukaryotes > Plants > Red algae > Florideophyceae)
Genes are placed on KEGG's reference pathway by orthology. The organism may not use every step.
Only part of this genome's gene assignments is listed here.
Class: Metabolism > Nucleotide metabolism

[Pyrimidine deoxyribonucleotide biosynthesis, UDP => dTTP (module M00938, complete in this genome)]
(1) UDP => dUDP. dUDP + Thioredoxin disulfide + H2O <=> Thioredoxin + UDP (R02018, EC 1.17.4.1). Catalysed by ribonucleoside-diphosphate reductase subunit M1: CHC_T00008926001; ribonucleoside-diphosphate reductase subunit M2: CHC_T00008864001.
(2) dUDP <=> dUTP. ATP + dUDP <=> ADP + dUTP (R02331, EC 2.7.4.6). Catalysed by nucleoside-diphosphate kinase: CHC_T00001471001, CHC_T00009233001, CHC_T00009258001.
(3) dUTP => dUMP. dUTP + H2O <=> dUMP + Diphosphate (R02100, EC 3.6.1.23). Catalysed by dUTP diphosphatase: CHC_T00002427001.
(4) dUMP => dTMP. dUMP + 5,10-Methylenetetrahydrofolate <=> Dihydrofolate + dTMP (R02101, EC 2.1.1.45). Catalysed by dihydrofolate reductase / thymidylate synthase: CHC_T00010030001.
(5) dTMP => dTDP. ATP + dTMP <=> ADP + dTDP (R02094, EC 2.7.4.9). Catalysed by dTMP kinase: CHC_T00002059001.
(6) dTDP <=> dTTP. ATP + dTDP <=> ADP + dTTP (R02093, EC 2.7.4.6). Catalysed by nucleoside-diphosphate kinase: CHC_T00001471001, CHC_T00009233001, CHC_T00009258001.

[Pyrimidine ribonucleotide biosynthesis, UMP => UDP/UTP,CDP/CTP (module M00052, complete in this genome)]
(1) UMP <=> UDP. ATP + UMP <=> ADP + UDP (R00158, EC 2.7.4.14). Catalysed by UMP-CMP kinase: CHC_T00004355001.
(2) UDP <=> UTP. ATP + UDP <=> ADP + UTP (R00156, EC 2.7.4.6). Catalysed by nucleoside-diphosphate kinase: CHC_T00001471001, CHC_T00009233001, CHC_T00009258001.
(3) UTP => CTP. ATP + UTP + Ammonia <=> ADP + Orthophosphate + CTP (R00571, EC 6.3.4.2). Catalysed by CTP synthase: CHC_T00007798001. Alternatively: ATP + UTP + L-Glutamine + H2O <=> ADP + Orthophosphate + CTP + L-Glutamate (R00573, EC 6.3.4.2). Catalysed by CTP synthase: CHC_T00007798001.
(4) CTP <=> CDP. ATP + CDP <=> ADP + CTP (R00570, EC 2.7.4.6). Catalysed by nucleoside-diphosphate kinase: CHC_T00001471001, CHC_T00009233001, CHC_T00009258001.

[Deoxyribonucleotide biosynthesis, ADP/GDP/CDP/UDP => dATP/dGTP/dCTP/dUTP (module M00053, complete in this genome)]
(1) ADP => dADP. dADP + Thioredoxin disulfide + H2O <=> Thioredoxin + ADP (R02017, EC 1.17.4.1). Catalysed by ribonucleoside-diphosphate reductase subunit M1: CHC_T00008926001; ribonucleoside-diphosphate reductase subunit M2: CHC_T00008864001.
(2) dADP => dATP. ATP + dADP <=> ADP + dATP (R01137, EC 2.7.4.6). Catalysed by nucleoside-diphosphate kinase: CHC_T00001471001, CHC_T00009233001, CHC_T00009258001.
(3) New starting compound: GDP => dGDP. dGDP + Thioredoxin disulfide + H2O <=> GDP + Thioredoxin (R02019, EC 1.17.4.1). Catalysed by ribonucleoside-diphosphate reductase subunit M1: CHC_T00008926001; ribonucleoside-diphosphate reductase subunit M2: CHC_T00008864001.
(4) dGDP => dGTP. ATP + dGDP <=> ADP + dGTP (R01857, EC 2.7.4.6). Catalysed by nucleoside-diphosphate kinase: CHC_T00001471001, CHC_T00009233001, CHC_T00009258001.
(5) New starting compound: CDP => dCDP. dCDP + Thioredoxin disulfide + H2O <=> Thioredoxin + CDP (R02024, EC 1.17.4.1). Catalysed by ribonucleoside-diphosphate reductase subunit M1: CHC_T00008926001; ribonucleoside-diphosphate reductase subunit M2: CHC_T00008864001.
(6) dCDP <=> dCTP. ATP + dCDP <=> ADP + dCTP (R02326, EC 2.7.4.6). Catalysed by nucleoside-diphosphate kinase: CHC_T00001471001, CHC_T00009233001, CHC_T00009258001.
(7) New starting compound: UDP => dUDP. Reaction R02018 (CHC_T00008926001, CHC_T00008864001), as in step 1 of module M00938.
(8) dUDP <=> dUTP. Reaction R02331 (CHC_T00001471001, CHC_T00009233001, CHC_T00009258001), as in step 2 of module M00938.

[Further reactions]
- L-Glutamine => Carbamoyl phosphate. 2 ATP + L-Glutamine + HCO3- + H2O <=> 2 ADP + Orthophosphate + L-Glutamate + Carbamoyl phosphate (R00575, EC 6.3.5.5). Catalysed by carbamoyl-phosphate synthase large subunit: CHC_T00008596001; carbamoyl-phosphate synthase / aspartate carbamoyltransferase / dihydroorotase: CHC_T00010056001.
- Carbamoyl phosphate => N-Carbamoyl-L-aspartate. Carbamoyl phosphate + L-Aspartate <=> Orthophosphate + N-Carbamoyl-L-aspartate (R01397, EC 2.1.3.2). Catalysed by carbamoyl-phosphate synthase / aspartate carbamoyltransferase / dihydroorotase: CHC_T00010056001.
- N-Carbamoyl-L-aspartate <=> (S)-Dihydroorotate. (S)-Dihydroorotate + H2O <=> N-Carbamoyl-L-aspartate (R01993, EC 3.5.2.3). Catalysed by carbamoyl-phosphate synthase / aspartate carbamoyltransferase / dihydroorotase: CHC_T00010056001.
- Orotate + 5-Phospho-alpha-D-ribose 1-diphosphate <=> Orotidine 5'-phosphate. Orotidine 5'-phosphate + Diphosphate <=> Orotate + 5-Phospho-alpha-D-ribose 1-diphosphate (R01870, EC 2.4.2.10). Catalysed by uridine monophosphate synthetase: CHC_T00002698001.
- Orotidine 5'-phosphate => UMP. Orotidine 5'-phosphate <=> UMP + CO2 (R00965, EC 4.1.1.23). Catalysed by uridine monophosphate synthetase: CHC_T00002698001.
- Uracil => UMP. UMP + Diphosphate <=> Uracil + 5-Phospho-alpha-D-ribose 1-diphosphate (R00966, EC 2.4.2.9). Catalysed by uracil phosphoribosyltransferase: CHC_T00000924001.
- UMP => Uridine. UMP + H2O <=> Uridine + Orthophosphate (R00963, EC 3.1.3.5). Catalysed by 5'-nucleotidase: CHC_T00001495001, CHC_T00009111001.
- Uridine => UMP. ATP + Uridine <=> ADP + UMP (R00964, EC 2.7.1.48). Catalysed by uridine kinase: CHC_T00004071001.
- Uridine => UMP. UTP + Uridine <=> UDP + UMP (R00967). Catalysed by uridine kinase: CHC_T00004071001.
- Uridine => UMP. GTP + Uridine <=> GDP + UMP (R00968, EC 2.7.1.48). Catalysed by uridine kinase: CHC_T00004071001.
- Uridine => UMP. ITP + Uridine <=> IDP + UMP (R00970). Catalysed by uridine kinase: CHC_T00004071001.
- Uridine => UMP. dGTP + Uridine <=> dGDP + UMP (R01880). Catalysed by uridine kinase: CHC_T00004071001.
- Uridine => UMP. dTTP + Uridine <=> dTDP + UMP (R02097). Catalysed by uridine kinase: CHC_T00004071001.
- Uridine => UMP. dCTP + Uridine <=> dCDP + UMP (R02327). Catalysed by uridine kinase: CHC_T00004071001.
- Uridine => UMP. dUTP + Uridine <=> dUDP + UMP (R02332). Catalysed by uridine kinase: CHC_T00004071001.
- UDP => UMP. UDP + H2O <=> UMP + Orthophosphate (R00155, EC 3.6.1.6). Catalysed by ectonucleoside triphosphate diphosphohydrolase 5/6: CHC_T00001236001; soluble calcium-activated nucleotidase 1: CHC_T00003677001.
- dUMP => dUDP. ATP + dUMP <=> ADP + dUDP (R02098, EC 2.7.4.9). Catalysed by dTMP kinase: CHC_T00002059001.
- dUMP => Deoxyuridine. dUMP + H2O <=> Deoxyuridine + Orthophosphate (R02102, EC 3.1.3.5, 3.1.3.89). Catalysed by 5'-nucleotidase: CHC_T00001495001, CHC_T00009111001; 5'-deoxynucleotidase: CHC_T00000597001.
- dTMP => Thymidine. dTMP + H2O <=> Thymidine + Orthophosphate (R01569, EC 3.1.3.5, 3.1.3.89). Catalysed by 5'-nucleotidase: CHC_T00001495001, CHC_T00009111001; 5'-deoxynucleotidase: CHC_T00000597001.
- Cytidine => CMP. ATP + Cytidine <=> ADP + CMP (R00513, EC 2.7.1.48). Catalysed by uridine kinase: CHC_T00004071001.
- CMP => Cytidine. CMP + H2O <=> Cytidine + Orthophosphate (R00511, EC 3.1.3.5). Catalysed by 5'-nucleotidase: CHC_T00001495001, CHC_T00009111001.
- Cytidine => CMP. UTP + Cytidine <=> UDP + CMP (R00516). Catalysed by uridine kinase: CHC_T00004071001.
- CMP <=> CDP. ATP + CMP <=> ADP + CDP (R00512, EC 2.7.4.14). Catalysed by UMP-CMP kinase: CHC_T00004355001.
- dCMP => dUMP. dCMP + H2O <=> dUMP + Ammonia (R01663, EC 3.5.4.12). Catalysed by dCMP deaminase: CHC_T00004709001.
- dCMP => Deoxycytidine. dCMP + H2O <=> Deoxycytidine + Orthophosphate (R01664, EC 3.1.3.5, 3.1.3.89). Catalysed by 5'-nucleotidase: CHC_T00001495001, CHC_T00009111001; 5'-deoxynucleotidase: CHC_T00000597001.
- dCMP <=> dCDP. ATP + dCMP <=> ADP + dCDP (R01665, EC 2.7.4.14). Catalysed by UMP-CMP kinase: CHC_T00004355001.
- 2'-Deoxy-5-hydroxymethylcytidine-5'-diphosphate => 2'-Deoxy-5-hydroxymethylcytidine-5'-triphosphate. 2'-Deoxy-5-hydroxymethylcytidine-5'-diphosphate + ATP <=> 2'-Deoxy-5-hydroxymethylcytidine-5'-triphosphate + ADP (R00139, EC 2.7.4.6). Catalysed by nucleoside-diphosphate kinase: CHC_T00001471001, CHC_T00009233001, CHC_T00009258001.
- Deoxycytidine => Deoxyuridine. Deoxycytidine + H2O <=> Deoxyuridine + Ammonia (R02485, EC 3.5.4.5). Catalysed by cytidine deaminase: CHC_T00000921001.
- Cytidine => CMP. GTP + Cytidine <=> GDP + CMP (R00517, EC 2.7.1.48). Catalysed by uridine kinase: CHC_T00004071001.
- Cytidine => CMP. dATP + Cytidine <=> dADP + CMP (R01548). Catalysed by uridine kinase: CHC_T00004071001.
- Cytidine => Uridine. Cytidine + H2O <=> Uridine + Ammonia (R01878, EC 3.5.4.5). Catalysed by cytidine deaminase: CHC_T00000921001.
- Cytidine => CMP. dGTP + Cytidine <=> dGDP + CMP (R02091). Catalysed by uridine kinase: CHC_T00004071001.
- Cytidine => CMP. dCTP + Cytidine <=> dCDP + CMP (R02371). Catalysed by uridine kinase: CHC_T00004071001.
- Cytidine => CMP. dUTP + Cytidine <=> dUDP + CMP (R02372). Catalysed by uridine kinase: CHC_T00004071001.

[Modules complete in this genome]
- Pyrimidine ribonucleotide biosynthesis, UMP => UDP/UTP,CDP/CTP (M00052)
- Deoxyribonucleotide biosynthesis, ADP/GDP/CDP/UDP => dATP/dGTP/dCTP/dUTP (M00053)
- Pyrimidine deoxyribonucleotide biosynthesis, UDP => dTTP (M00938)
